Pathway: Pantothenate and CoA biosynthesis - Actinomyces slackii
KEGG pathway asla00770
Organism: Actinomyces slackii (Prokaryotes > Bacteria > Actinomycetota > Actinomyces)
Derived from the reference map by orthology, which does not show that the pathway is active here.
Class: Metabolism > Metabolism of cofactors and vitamins

## Coenzyme A biosynthesis, pantothenate => CoA (module M00120, complete in this genome)
1) Pantothenate => D-4'-Phosphopantothenate. ATP + Pantothenate <=> ADP + D-4'-Phosphopantothenate (R03018, EC 2.7.1.33). Catalysed by type I pantothenate kinase: coaA_2 (NCTC11923_01081).
2) D-4'-Phosphopantothenate => (R)-4'-Phosphopantothenoyl-L-cysteine. CTP + D-4'-Phosphopantothenate + L-Cysteine <=> CMP + Diphosphate + (R)-4'-Phosphopantothenoyl-L-cysteine (R04231, EC 6.3.2.5). Catalysed by phosphopantothenoylcysteine decarboxylase / phosphopantothenate---cysteine ligase: coaBC (NCTC11923_01959).
3) (R)-4'-Phosphopantothenoyl-L-cysteine => Pantetheine 4'-phosphate. (R)-4'-Phosphopantothenoyl-L-cysteine <=> Pantetheine 4'-phosphate + CO2 (R03269, EC 4.1.1.36). Catalysed by phosphopantothenoylcysteine decarboxylase / phosphopantothenate---cysteine ligase: coaBC.
4) Pantetheine 4'-phosphate <=> Dephospho-CoA. ATP + Pantetheine 4'-phosphate <=> Diphosphate + Dephospho-CoA (R03035, EC 2.7.7.3). Catalysed by pantetheine-phosphate adenylyltransferase: coaD (NCTC11923_01565).
5) Dephospho-CoA => CoA. ATP + Dephospho-CoA <=> ADP + CoA (R00130, EC 2.7.1.24). Catalysed by dephospho-CoA kinase: coaE (NCTC11923_01787).

## Pantothenate biosynthesis, valine/L-aspartate => pantothenate (module M00119, partly present)
1) L-Valine <=> 3-Methyl-2-oxobutanoic acid. L-Valine + 2-Oxoglutarate <=> 3-Methyl-2-oxobutanoic acid + L-Glutamate (R01214, EC 2.6.1.42). Catalysed by branched-chain amino acid aminotransferase: ilvE (NCTC11923_02389).
2) 3-Methyl-2-oxobutanoic acid => 2-Dehydropantoate. 5,10-Methylenetetrahydrofolate + 3-Methyl-2-oxobutanoic acid + H2O <=> Tetrahydrofolate + 2-Dehydropantoate (R01226, EC 2.1.2.11). Catalysed by 3-methyl-2-oxobutanoate hydroxymethyltransferase: panB (NCTC11923_02054).
3) 2-Dehydropantoate <=> (R)-Pantoate. Reaction R02472. No gene is listed for this step.
4) New starting compound: L-Aspartate => beta-Alanine. Reaction R00489. No gene is listed for this step.
5) (R)-Pantoate + beta-Alanine => Pantothenate. ATP + (R)-Pantoate + beta-Alanine <=> AMP + Diphosphate + Pantothenate (R02473, EC 6.3.2.1). Catalysed by pantoate--beta-alanine ligase: panC (NCTC11923_01011).

## Further reactions
CoA + Apo-[acyl-carrier protein] => Acyl-carrier protein + Adenosine 3',5'-bisphosphate. CoA + Apo-[acyl-carrier protein] <=> Adenosine 3',5'-bisphosphate + Acyl-carrier protein (R01625, EC 2.7.8.7). Catalysed by holo-[acyl-carrier protein] synthase: acpS_1 (NCTC11923_01083), acpS_2 (NCTC11923_01934).
Pyruvate => (S)-2-Acetolactate. (S)-2-Acetolactate + CO2 <=> 2 Pyruvate (R00226, EC 2.2.1.6). Catalysed by acetolactate synthase I/II/III large subunit: ilvB1 (NCTC11923_01304); acetolactate synthase I/III small subunit: ilvH (NCTC11923_01305).
(S)-2-Acetolactate => (R)-2,3-Dihydroxy-3-methylbutanoate. (R)-2,3-Dihydroxy-3-methylbutanoate + NADP+ <=> (S)-2-Acetolactate + NADPH + H+ (R04439, EC 1.1.1.86). Catalysed by ketol-acid reductoisomerase: ilvC (NCTC11923_01306).
(R)-2,3-Dihydroxy-3-methylbutanoate => 3-Methyl-2-oxobutanoic acid. (R)-2,3-Dihydroxy-3-methylbutanoate <=> 3-Methyl-2-oxobutanoic acid + H2O (R04441, EC 4.2.1.9). Catalysed by dihydroxy-acid dehydratase: ilvD (NCTC11923_00110).
Pantetheine => Pantetheine 4'-phosphate. ATP + Pantetheine <=> ADP + Pantetheine 4'-phosphate (R02971, EC 2.7.1.33). Catalysed by type I pantothenate kinase: coaA_2.
N-((R)-Pantothenoyl)-L-cysteine => (R)-4'-Phosphopantothenoyl-L-cysteine. ATP + N-((R)-Pantothenoyl)-L-cysteine <=> ADP + (R)-4'-Phosphopantothenoyl-L-cysteine (R04391, EC 2.7.1.33). Catalysed by type I pantothenate kinase: coaA_2.

## Modules complete in this genome
Valine/isoleucine biosynthesis, pyruvate => valine / 2-oxobutanoate => isoleucine (M00019)
Coenzyme A biosynthesis, pantothenate => CoA (M00120)
